PWY-8427 in Roseitalea porphyridii
Subsystem of Roseitalea-porphyridii (paromita98/RECONSTRUCTION-OF-GENOME-SCALE-METABOLIC-MODEL), a genome-scale metabolic model of Roseitalea porphyridii. It holds 25 reactions and 4 genes.

1. (3R)-3-Hydroxybutanoyl-[acyl-carrier-protein] hydro-lyase (rxn05329_c0), EC 4.2.1.59, 4.2.1.58, 4.2.1.60, 4.2.1.61
   (R)-3-Hydroxybutanoyl-[acyl-carrier protein] => H2O + But-2-enoyl-[acyl-carrier protein]  (cytosol)
   Genes: NZ_CP036532_1_684224_683724

2. 3-hydroxyacyl-[acyl-carrier-protein] dehydratase (n-C4:0) (rxn07981_c0), EC 4.2.1.59, 4.2.1.58, 4.2.1.60, 4.2.1.61
   (R)-3-Hydroxyacyl-[acyl-carrier protein] <=> H2O + But-2-enoyl-[acyl-carrier protein]  (cytosol)
   Genes: NZ_CP036532_1_684224_683724

3. (3R)-3-Hydroxybutanoyl-[acyl-carrier-protein] hydro-lyase (rxn05330_c0), EC 4.2.1.59, 4.2.1.58, 4.2.1.60, 4.2.1.61
   D-3-Hydroxyhexanoyl-[acp] <=> H2O + (2E)-Hexenoyl-[acp]  (cytosol)
   Genes: NZ_CP036532_1_441983_443503 or NZ_CP036532_1_684224_683724 or NZ_CP036532_1_918124_916592

4. (3R)-3-Hydroxypalmitoyl-[acyl-carrier-protein] hydro-lyase (rxn05332_c0), EC 4.2.1.59, 4.2.1.58, 4.2.1.60, 4.2.1.61
   R-3-hydroxypalmitoyl-acyl-carrierprotein- <=> H2O + (2E)-Hexadecenoyl-[acp]  (cytosol)
   Genes: NZ_CP036532_1_441983_443503 or NZ_CP036532_1_684224_683724 or NZ_CP036532_1_918124_916592

5. (3R)-3-Hydroxybutanoyl-[acyl-carrier-protein] hydro-lyase (rxn05334_c0), EC 4.2.1.59, 4.2.1.58, 4.2.1.60, 4.2.1.61
   (R)-3-Hydroxyoctanoyl-[acyl-carrier protein] => H2O + (2E)-Octenoyl-[acp]  (cytosol)
   Genes: NZ_CP036532_1_441983_443503 or NZ_CP036532_1_684224_683724 or NZ_CP036532_1_918124_916592

6. (3R)-3-Hydroxypalmitoyl-[acyl-carrier-protein] hydro-lyase (rxn05335_c0), EC 4.2.1.59, 4.2.1.58, 4.2.1.60, 4.2.1.61
   HMA <=> H2O + (2E)-Tetradecenoyl-[acp]  (cytosol)
   Genes: NZ_CP036532_1_441983_443503 or NZ_CP036532_1_684224_683724 or NZ_CP036532_1_918124_916592

7. (3R)-3-Hydroxypalmitoyl-[acyl-carrier-protein]:NADP+ oxidoreductase (rxn05336_c0), EC 1.1.1.100
   NADP + R-3-hydroxypalmitoyl-acyl-carrierprotein- <=> H+ + NADPH + 3-oxohexadecanoyl-acp  (cytosol)
   Genes: NZ_CP036532_1_1338063_1338797 or NZ_CP036532_1_441983_443503 or NZ_CP036532_1_918124_916592

8. (3R)-3-Hydroxyhexanoyl-[acyl-carrier-protein]:NADP+ oxidoreductase (rxn05337_c0), EC 1.1.1.100
   NADP + D-3-Hydroxyhexanoyl-[acp] <=> H+ + NADPH + 3-Oxohexanoyl-[acp]  (cytosol)
   Genes: NZ_CP036532_1_1338063_1338797 or NZ_CP036532_1_441983_443503 or NZ_CP036532_1_918124_916592

9. (3R)-3-Hydroxydecanoyl-[acyl-carrier-protein]:NADP+ oxidoreductase (rxn05338_c0), EC 1.1.1.100
   H+ + NADPH + 3-oxodecanoyl-acp => NADP + (R)-3-Hydroxydecanoyl-[acyl-carrier protein]  (cytosol)
   Genes: NZ_CP036532_1_1338063_1338797 or NZ_CP036532_1_441983_443503 or NZ_CP036532_1_918124_916592

10. (3R)-3-Hydroxybutanoyl-[acyl-carrier-protein] hydro-lyase (rxn05333_c0), EC 4.2.1.59, 4.2.1.58, 4.2.1.60, 4.2.1.61
   (R)-3-Hydroxydecanoyl-[acyl-carrier protein] <=> H2O + (2E)-Decenoyl-[acp]  (cytosol)
   Genes: NZ_CP036532_1_441983_443503 or NZ_CP036532_1_684224_683724 or NZ_CP036532_1_918124_916592

11. (3R)-3-Hydroxybutanoyl-[acyl-carrier protein]:NADP+ oxidoreductase (rxn05339_c0), EC 1.1.1.100
   NADP + (R)-3-Hydroxybutanoyl-[acyl-carrier protein] <=> H+ + NADPH + Acetoacetyl-ACP  (cytosol)
   Genes: NZ_CP036532_1_1338063_1338797 or NZ_CP036532_1_441983_443503 or NZ_CP036532_1_918124_916592

12. (3R)-3-Hydroxydodecanoyl-[acyl-carrier-protein]:NADP+ oxidoreductase (rxn05340_c0), EC 1.1.1.100
   NADP + D-3-Hydroxydodecanoyl-[acp] <=> H+ + NADPH + 3-oxododecanoyl-acp  (cytosol)
   Genes: NZ_CP036532_1_1338063_1338797 or NZ_CP036532_1_441983_443503 or NZ_CP036532_1_918124_916592

13. (3R)-3-Hydroxyoctanoyl-[acyl-carrier-protein]:NADP+ oxidoreductase (rxn05341_c0), EC 1.1.1.100
   NADP + (R)-3-Hydroxyoctanoyl-[acyl-carrier protein] <=> H+ + NADPH + 3-oxooctanoyl-acp  (cytosol)
   Genes: NZ_CP036532_1_1338063_1338797 or NZ_CP036532_1_441983_443503 or NZ_CP036532_1_918124_916592

14. (3R)-3-Hydroxytetradecanoyl-[acyl-carrier-protein]:NADP+ oxidoreductase (rxn05342_c0), EC 1.1.1.100
   NADP + HMA <=> H+ + NADPH + 3-oxotetradecanoyl-acp  (cytosol)
   Genes: NZ_CP036532_1_1338063_1338797 or NZ_CP036532_1_441983_443503 or NZ_CP036532_1_918124_916592

15. (3R)-3-Hydroxypalmitoyl-[acyl-carrier protein] hydro-lyase (rxn06698_c0), EC 4.2.1.59, 4.2.1.58, 4.2.1.60, 4.2.1.61
   R-3-hydroxypalmitoyl-acyl-carrierprotein- <=> H2O + 2-Hexadecenoyl-[acyl-carrier protein]  (cytosol)
   Genes: NZ_CP036532_1_684224_683724

16. 3-oxoacyl-[acyl-carrier-protein] reductase (n-C12:1) (rxn07987_c0), EC 1.1.1.100
   H+ + NADPH + 3-oxo-cis-dodec-5-enoyl-[acyl-carrier protein] <=> NADP + (R)-3-hydroxy-cis-dodec-5-enoyl-[acyl-carrier protein]  (cytosol)
   Genes: NZ_CP036532_1_1338063_1338797

17. 3-hydroxyacyl-[acyl-carrier-protein] dehydratase (n-C12:1) (rxn07976_c0), EC 4.2.1.59, 4.2.1.58, 4.2.1.60, 4.2.1.61
   (R)-3-hydroxy-cis-dodec-5-enoyl-[acyl-carrier protein] => H2O + trans-3-cis-5-dodecenoyl-[acyl-carrier protein]  (cytosol)
   Genes: NZ_CP036532_1_684224_683724

18. 3-oxoacyl-[acyl-carrier-protein] reductase (n-C14:1) (rxn07989_c0), EC 1.1.1.100
   H+ + NADPH + 3-oxo-cis-myristol-7-eoyl-[acyl-carrier protein] <=> NADP + (R)-3-hydroxy-cis-myristol-7-eoyl-[acyl-carrier protein]  (cytosol)
   Genes: NZ_CP036532_1_1338063_1338797

19. 3-hydroxyacyl-[acyl-carrier-protein] dehydratase (n-C14:1) (rxn07977_c0), EC 4.2.1.59, 4.2.1.58, 4.2.1.60, 4.2.1.61
   (R)-3-hydroxy-cis-myristol-7-eoyl-[acyl-carrier protein] => H2O + trans-3-cis-7-myristoleoyl-[acyl-carrier protein]  (cytosol)
   Genes: NZ_CP036532_1_684224_683724

20. 3-oxoacyl-[acyl-carrier-protein] reductase (n-C16:1) (rxn07991_c0), EC 1.1.1.100
   H+ + NADPH + 3-oxo-cis-palm-9-eoyl-[acyl-carrier protein] <=> NADP + (R)-3-hydroxy-cis-palm-9-eoyl-[acyl-carrier protein]  (cytosol)
   Genes: NZ_CP036532_1_1338063_1338797

21. 3-hydroxyacyl-[acyl-carrier-protein] dehydratase (n-C16:1) (rxn07978_c0), EC 4.2.1.59, 4.2.1.58, 4.2.1.60, 4.2.1.61
   (R)-3-hydroxy-cis-palm-9-eoyl-[acyl-carrier protein] => H2O + trans-3-cis-9-palmitoleoyl-[acyl-carrier protein]  (cytosol)
   Genes: NZ_CP036532_1_684224_683724

22. 3-oxoacyl-[acyl-carrier-protein] reductase (n-C18:0) (rxn07992_c0), EC 1.1.1.100
   H+ + NADPH + 3-Oxooctadecanoyl-[acyl-carrier protein] <=> NADP + R-3-Hydroxyoctadecanoyl-acyl-carrierprotein-  (cytosol)
   Genes: NZ_CP036532_1_1338063_1338797

23. 3-hydroxyacyl-[acyl-carrier-protein] dehydratase (n-C18:0) (rxn07979_c0), EC 4.2.1.59, 4.2.1.58, 4.2.1.60, 4.2.1.61
   R-3-Hydroxyoctadecanoyl-acyl-carrierprotein- => H2O + trans-octadec-2-enoyl-[acyl-carrier protein]  (cytosol)
   Genes: NZ_CP036532_1_684224_683724

24. 3-oxoacyl-[acyl-carrier-protein] reductase (n-C18:1) (rxn07993_c0), EC 1.1.1.100
   H+ + NADPH + 3-oxo-cis-vacc-11-enoyl-[acyl-carrier protein] <=> NADP + (R)-3-hydroxy-cis-vacc-11-enoyl-[acyl-carrier protein]  (cytosol)
   Genes: NZ_CP036532_1_1338063_1338797

25. 3-hydroxyacyl-[acyl-carrier-protein] dehydratase (n-C18:1) (rxn07980_c0), EC 4.2.1.59, 4.2.1.58, 4.2.1.60, 4.2.1.61
   (R)-3-hydroxy-cis-vacc-11-enoyl-[acyl-carrier protein] => H2O + trans-3-cis-11-vacceoyl-[acyl-carrier protein]  (cytosol)
   Genes: NZ_CP036532_1_684224_683724

Genes: NZ_CP036532_1_684224_683724, NZ_CP036532_1_441983_443503, NZ_CP036532_1_918124_916592, NZ_CP036532_1_1338063_1338797